UDP-alpha-D-glucuronate biosynthesis in Aquarana catesbeiana

Class: Nucleotide-sugar biosynthesis. Proteins placed by automatic annotation (unreviewed entries).

Sub-pathway: UDP-alpha-D-glucuronate from UDP-alpha-D-glucose
Step 1 of 1: UDP-glucose 6-dehydrogenase (EC 1.1.1.22). Genes: AB205_0011570 (A0A2G9RSK3)
  UDP-alpha-D-glucose + 2 NAD(+) + H2O = UDP-alpha-D-glucuronate + 2 NADH + 3 H(+) [RHEA:23596]
